Organism: Physcomitrium patens
Source: MapMan bin assignment (MapMan store resource 542)

Genes assigned to this bin (1):
- q6yxk2|atpf_phypa

MapMan bin: Photosynthesis > photophosphorylation > ATP synthase complex > membrane CF0 subcomplex > subunit b
Identifier: 1.1.9.1.2
Parent bin: Photosynthesis > photophosphorylation > ATP synthase complex > membrane CF0 subcomplex
